# O-Antigen nucleotide sugar biosynthesis - Streptomyces cynarae
KEGG pathway scyn00541
Organism: Streptomyces cynarae (Prokaryotes > Bacteria > Actinomycetota > Streptomyces)
Genes are placed on KEGG's reference pathway by orthology. The organism may not use every step.
Class: Metabolism > Glycan biosynthesis and metabolism

GDP-L-Fuc biosynthesis, GDP-Man => GDP-L-Fuc (module M01016, complete in this genome)
Step 1: GDP-mannose => GDP-4-dehydro-6-deoxy-D-mannose. GDP-mannose <=> GDP-4-dehydro-6-deoxy-D-mannose + H2O (R00888, EC 4.2.1.47). Catalysed by GDPmannose 4,6-dehydratase: gmd (N8I84_21630).
Step 2: GDP-4-dehydro-6-deoxy-D-mannose => GDP-L-fucose. GDP-L-fucose + NADP+ <=> GDP-4-dehydro-6-deoxy-D-mannose + NADPH + H+ (R05692, EC 1.1.1.271). Catalysed by GDP-L-fucose synthase: N8I84_21625.

dTDP-L-Rha biosynthesis, Glc-1P => dTDP-L-Rha (module M00793, partly present)
Step 1: D-Glucose 1-phosphate => dTDP-glucose. Reaction R02328. No gene is listed for this step.
Step 2: dTDP-glucose => dTDP-4-oxo-6-deoxy-D-glucose. dTDP-glucose <=> dTDP-4-oxo-6-deoxy-D-glucose + H2O (R06513, EC 4.2.1.46). Catalysed by dTDP-glucose 4,6-dehydratase: N8I84_03915, N8I84_04005.
Step 3: dTDP-4-oxo-6-deoxy-D-glucose <=> dTDP-4-dehydro-beta-L-rhamnose (R06514, EC 5.1.3.13). Catalysed by dTDP-4-dehydrorhamnose 3,5-epimerase: N8I84_34850.
Step 4: dTDP-4-dehydro-beta-L-rhamnose => dTDP-L-rhamnose. dTDP-L-rhamnose + NADP+ <=> dTDP-4-dehydro-beta-L-rhamnose + NADPH + H+ (R02777, EC 1.1.1.133). Catalysed by dTDP-4-dehydrorhamnose reductase: N8I84_03380.

GDP-DDmanHep biosynthesis, sedoheptulose-7P => GDP-DDmanHep (module M01028, partly present)
Step 1: Sedoheptulose 7-phosphate <=> D-glycero-alpha-D-manno-Heptose 7-phosphate (R09769, EC 5.3.1.28). Catalysed by D-sedoheptulose 7-phosphate isomerase: N8I84_01325, N8I84_03950.
Step 2: D-glycero-alpha-D-manno-Heptose 7-phosphate => D-glycero-alpha-D-manno-Heptose 1,7-bisphosphate. Reaction R09770. No gene is listed for this step.
Step 3: D-glycero-alpha-D-manno-Heptose 1,7-bisphosphate => D-glycero-alpha-D-manno-Heptose 1-phosphate. D-glycero-alpha-D-manno-Heptose 1,7-bisphosphate + H2O <=> D-glycero-alpha-D-manno-Heptose 1-phosphate + Orthophosphate (R09771, EC 3.1.3.83). Catalysed by D-glycero-D-manno-heptose 1,7-bisphosphate phosphatase: N8I84_03930.
Step 4: D-glycero-alpha-D-manno-Heptose 1-phosphate => GDP-D-glycero-alpha-D-manno-heptose. Reaction R09772. No gene is listed for this step.

Further reactions
* UDP-glucose => UDP-glucuronate. UDP-glucose + H2O + 2 NAD+ <=> UDP-glucuronate + 2 NADH + 2 H+ (R00286, EC 1.1.1.22). Catalysed by UDPglucose 6-dehydrogenase: N8I84_16760.
* N-Acetyl-D-mannosamine 6-phosphate <=> N-Acetylneuraminate 9-phosphate. N-Acetylneuraminate 9-phosphate + Orthophosphate <=> N-Acetyl-D-mannosamine 6-phosphate + Phosphoenolpyruvate + H2O (R04435, EC 2.5.1.56). Catalysed by N-acetylneuraminate synthase: N8I84_24810.
* Sedoheptulose 7-phosphate <=> D-glycero-beta-D-manno-Heptose 7-phosphate (R05645, EC 5.3.1.28). Catalysed by D-sedoheptulose 7-phosphate isomerase: N8I84_01325, N8I84_03950.
* D-glycero-beta-D-manno-Heptose 1,7-bisphosphate => D-glycero-beta-D-manno-Heptose 1-phosphate. D-glycero-beta-D-manno-Heptose 1,7-bisphosphate + H2O <=> D-glycero-beta-D-manno-Heptose 1-phosphate + Orthophosphate (R05647, EC 3.1.3.82). Catalysed by D-glycero-D-manno-heptose 1,7-bisphosphate phosphatase: N8I84_03930.
* D-Glucose 1-phosphate <=> CDP-glucose. CTP + D-Glucose 1-phosphate <=> Diphosphate + CDP-glucose (R00956, EC 2.7.7.33). Catalysed by glucose-1-phosphate cytidylyltransferase: N8I84_34885.
* UDP-N-acetyl-alpha-D-glucosamine => UDP-N-acetyl-2-amino-2-deoxy-D-glucuronate. UDP-N-acetyl-alpha-D-glucosamine + 2 NAD+ + H2O <=> UDP-N-acetyl-2-amino-2-deoxy-D-glucuronate + 2 NADH + 2 H+ (R00421, EC 1.1.1.136). Catalysed by UDP-N-acetyl-D-glucosamine dehydrogenase: N8I84_24300.
* N-Acetyl-D-mannosamine => N-Acetylneuraminate. N-Acetylneuraminate + Orthophosphate <=> N-Acetyl-D-mannosamine + Phosphoenolpyruvate + H2O (R01804, EC 2.5.1.56). Catalysed by N-acetylneuraminate synthase: N8I84_24810.
* D-Mannose 1-phosphate <=> GDP-mannose. GTP + D-Mannose 1-phosphate <=> Diphosphate + GDP-mannose (R00885, EC 2.7.7.13). Catalysed by mannose-1-phosphate guanylyltransferase: N8I84_16680, N8I84_24085; mannose-1-phosphate guanylyltransferase / phosphomannomutase: N8I84_07530.
* D-Glucose 1-phosphate <=> UDP-glucose. UTP + D-Glucose 1-phosphate <=> Diphosphate + UDP-glucose (R00289, EC 2.7.7.9). Catalysed by UTP--glucose-1-phosphate uridylyltransferase: galU (N8I84_07885), galU (N8I84_17600).
* N-Acetyl-alpha-D-glucosamine 1-phosphate => UDP-N-acetyl-alpha-D-glucosamine. UTP + N-Acetyl-alpha-D-glucosamine 1-phosphate <=> Diphosphate + UDP-N-acetyl-alpha-D-glucosamine (R00416, EC 2.7.7.23). Catalysed by bifunctional UDP-N-acetylglucosamine pyrophosphorylase / glucosamine-1-phosphate N-acetyltransferase: glmU (N8I84_17210).

Modules complete in this genome
* GDP-L-Fuc biosynthesis, GDP-Man => GDP-L-Fuc (M01016)
